MapMan bin: Lipid metabolism > sphingolipid biosynthesis > delta-4 sphingolipid desaturase (DSD)
Species: Tripterygium wilfordii
Database: MapMan bin assignment (PLAZA 5.0)
Identifier: 5.4.5
Parent bin: Lipid metabolism > sphingolipid biosynthesis

Genes assigned to this bin (1):
- TWI38G1053
